Organism: Loigolactobacillus bifermentans DSM 20003. Proteins placed by automatic annotation (unreviewed entries).

Sub-pathway: AMP from ADP
Step 1 of 1: adenylate kinase (EC 2.7.4.3). Genes: adk (FC07_GL001610, A0A0R1GNG2)
  AMP + ATP = 2 ADP [RHEA:12973]

Sub-pathway: AMP from adenine
Step 1 of 1: adenine phosphoribosyltransferase (EC 2.4.2.7). Genes: apt (FC07_GL000715, A0A0R1GJF7)
  AMP + diphosphate = 5-phospho-alpha-D-ribose 1-diphosphate + adenine [RHEA:16609]

Pathway: AMP biosynthesis via salvage pathway (purine metabolism) in Loigolactobacillus bifermentans DSM 20003.
